Organism: Gelria Kuro-4, genome GCF_019668485.1 (Clostridia); 6 of 12 orthologous groups of one pathway present.

- RlmK, 23S rRNA G2069 N7-methylase RlmK or C1962 C5-methylase RlmI (COG1092; EC 2.1.1.264): K5554_RS10590 (WP_221038441.1, 389 aa)
  guanosine(2069) in 23S rRNA + S-adenosyl-L-methionine = N(2)-methylguanosine(2069) in 23S rRNA + S-adenosyl-L-homocysteine + H(+)
- RlmN, 23S rRNA A2503 and tRNA A37 adenine C2-methylase RlmN (COG0820; EC 2.1.1.192): K5554_RS07655 (WP_221037921.1, 351 aa)
  (1) adenosine(2503) in 23S rRNA + 2 reduced [2Fe-2S]-[ferredoxin] + 2 S-adenosyl-L-methionine = 2-methyladenosine(2503) in 23S rRNA + 5'-deoxyadenosine + L-methionine + 2 oxidized [2Fe-2S]-[ferredoxin] + S-adenosyl-L-homocysteine. (2) adenosine(37) in tRNA + 2 reduced [2Fe-2S]-[ferredoxin] + 2 S-adenosyl-L-methionine = 2-methyladenosine(37) in tRNA + 5'-deoxyadenosine + L-methionine + 2 oxidized [2Fe-2S]-[ferredoxin] + S-adenosyl-L-homocysteine
- RlhA, 23S rRNA C2501 and tRNA U34 5'-hydroxylation protein RlhA/YrrN/YrrO (COG0826): K5554_RS10310 (WP_221038394.1, 837 aa)
- RluA, 23S rRNA- or tRNA-specific pseudouridine synthase RluA (COG0564; EC 5.4.99.28;EC 5.4.99.29): K5554_RS07565 (WP_255565324.1, 320 aa)
  uridine(32) in tRNA = pseudouridine(32) in tRNA; uridine(746) in 23S rRNA = pseudouridine(746) in 23S rRNA
- MrnC, 23S rRNA maturation mini-RNase III (COG1939; EC 3.1.26.-): K5554_RS00525 (WP_221039239.1, 130 aa)
- YhaM, 23S rRNA maturation 3'-5' exoribonuclease YhaM (COG3481): K5554_RS06625 (WP_221040356.1, 339 aa)
Not found in this genome: RlmE (COG0293), RlmF (COG3129), RlmH (COG1576), RlmJ (COG2961), RlmL (COG0116), RlmM (COG2933)

Pathway or system: 23S rRNA modification.
